Organism: Lotus japonicus
Source: MapMan bin assignment (PLAZA 5.0)

Component (1):
Lj4g0010035

E2 component Ubc32 (2):
Lj6g0011500, Lj4g0019830

E2 component Ubc33/34 (1):
Lj3g0026896

MapMan bin: Protein homeostasis > ubiquitin-proteasome system > N-degron pathways > Ac/N-degron pathway > Doa10 E3 ubiquitin ligase complex
Identifier: 19.2.1.1.1
Parent bin: Protein homeostasis > ubiquitin-proteasome system > N-degron pathways > Ac/N-degron pathway
Child terms with annotated genes: Protein homeostasis > ubiquitin-proteasome system > N-degron pathways > Ac/N-degron pathway > Doa10 E3 ubiquitin ligase complex > E3 ubiquitin ligase component Doa10 (1); Protein homeostasis > ubiquitin-proteasome system > N-degron pathways > Ac/N-degron pathway > Doa10 E3 ubiquitin ligase complex > E2 ubiquitin-conjugating component Ubc32 (2); Protein homeostasis > ubiquitin-proteasome system > N-degron pathways > Ac/N-degron pathway > Doa10 E3 ubiquitin ligase complex > E2 ubiquitin-conjugating component Ubc33/34 (1)
